One subsystem of EMBL GEMs Mycoplasma penetrans HF 2, a genome-scale metabolic model of Mycoplasma penetrans HF 2: 3 reactions and 1 gene.
The model file names no subsystems; reactions are grouped by the subsystem or pathway that their identifiers have in BiGG, VMH, KEGG or MetaCyc, so a group may be only a fragment of its pathway.

- ATP + CoA + Indole 3 acetate => AMP + Diphosphate + S-2-(indol-3-yl)acetyl-CoA in the cytosol. Phenylacetate-CoA ligase (indoleacetate), no gene assigned.
- Glyceraldehyde 3-phosphate + L-Glutamine + Alpha-D-Ribose 5-phosphate => L-Glutamate + H+ + 3 H2O + Phosphate + Pyridoxal 5'-phosphate in the cytosol. Pyridoxal-5-phosphate synthase, no gene assigned.
- N2-Acetyl-L-ornithine + L-Glutamate <=> N-Acetyl-L-glutamate + Ornithine in the cytosol. Ornithine transacetylase (EC 2.3.1.35), encoded by WP_011077181.1.

Subsystem: Amino Acid Metabolism